Organism: Aliarcobacter butzleri RM4018, genome GCF_000014025.1 (Campylobacterota); 4 of 7 orthologous groups of one pathway present.

- PncA, Ureidoacrylate amidohydrolase (COG1335; EC 3.5.1.110): ABU_RS01320 (WP_012012122.1, 185 aa), ABU_RS01405 (WP_012012135.1, 180 aa)
  (1) (Z)-3-ureidoacrylate + H2O + H(+) = (Z)-3-aminoacrylate + NH4(+) + CO2. (2) (Z)-2-methylureidoacrylate + H2O + H(+) = (Z)-2-methylaminoacrylate + NH4(+) + CO2
- RidA, Enamine deaminase RidA (COG0251; EC 3.5.99.10): ABU_RS10080 (WP_004510906.1, 127 aa)
  (1) 2-iminobutanoate + H2O = 2-oxobutanoate + NH4(+). (2) 2-iminopropanoate + H2O = pyruvate + NH4(+)
- NfnB, Malonic semialdehyde reductase (COG0778; EC 1.1.1.298): ABU_RS05320 (WP_012012766.1, 211 aa)
  3-hydroxypropanoate + NADP(+) = 3-oxopropanoate + NADPH + H(+)
- RutF, NADH-flavin reductase (COG1853; EC 1.5.1.42): ABU_RS09665 (WP_228126917.1, 187 aa)
  FMNH2 + NAD(+) = FMN + NADH + 2 H(+)
Not found in this genome: SsuD (COG2141), YdfG (COG4221), UraA (COG2233)

Pathway or system: Pyrimidine degradation.
